AMP biosynthesis via de novo pathway in Xylophilus ampelinus

Class: Purine metabolism. Proteins placed by automatic annotation (unreviewed entries).

Sub-pathway: AMP from IMP
Step 1 of 2: adenylosuccinate synthase (EC 6.3.4.4). Genes: purA (DFQ15_101267, A0A318SLS5)
  IMP + L-aspartate + GTP = N(6)-(1,2-dicarboxyethyl)-AMP + GDP + phosphate + 2 H(+) [RHEA:15753]
Step 2 of 2: adenylosuccinate lyase (EC 4.3.2.2). Genes: DFQ15_104126 (A0A318SPK2)
  N(6)-(1,2-dicarboxyethyl)-AMP = fumarate + AMP [RHEA:16853]
  (2S)-2-[5-amino-1-(5-phospho-beta-D-ribosyl)imidazole-4-carboxamido]succinate = 5-amino-1-(5-phospho-beta-D-ribosyl)imidazole-4-carboxamide + fumarate [RHEA:23920]
